# Multi-process regulation > phosphatidylinositol and inositol phosphate system > biosynthesis

Organism: Oropetium thomaeum
Source: MapMan bin assignment (PLAZA 5.0)

Multi-process regulation > phosphatidylinositol and inositol phosphate system > biosynthesis > phosphatidylinositol synthase (PIS) (2):
Ot_Chr6_gn36733, Ot_Chr2_g15637

Multi-process regulation > phosphatidylinositol and inositol phosphate system > biosynthesis > lyso-phosphatidylinositol acyltransferase (LPIAT) (1):
Ot_Chr3_g09864

Multi-process regulation > phosphatidylinositol and inositol phosphate system > biosynthesis > myo-inositol-1-phosphate synthase (MIPS) (2):
Ot_Chr1_gn30720, Ot_Chr4_g00355

Multi-process regulation > phosphatidylinositol and inositol phosphate system > biosynthesis > phosphatidylinositol kinase activities (25):
Ot_Chr2_g10979 Ot_Chr9_g02168 Ot_Chr4_g19772 Ot_Chr2_g05603 Ot_Chr6_g02010 Ot_Chr1_g09213 Ot_Un89_g13654 Ot_Chr4_g08023 Ot_Chr2_g06027 Ot_Chr4_g00547 Ot_Chr4_g00766 Ot_Chr3_g09643 Ot_Chr2_gn32428 Ot_Chr3_g12946 Ot_Chr7_g10317 Ot_Chr1_g04694 Ot_Chr2_g16024 Ot_Chr9_g02273 Ot_Chr2_g06775 Ot_Chr4_gn34977 Ot_Chr4_g08062 Ot_Chr4_g08085 Ot_Chr4_g19602 Ot_Chr5_g04049 Ot_Chr9_g13908

Multi-process regulation > phosphatidylinositol and inositol phosphate system > biosynthesis > inositol phosphate kinase activities (8):
Ot_Chr1_g11160, Ot_Chr1_g11307, Ot_Chr1_g20219, Ot_Chr2_g06663, Ot_Chr4_g00594, Ot_Chr4_g07415, Ot_Chr4_g08161, Ot_Chr6_g01961

Identifier: 27.5.1
Parent bin: Multi-process regulation > phosphatidylinositol and inositol phosphate system
Child terms with annotated genes: Multi-process regulation > phosphatidylinositol and inositol phosphate system > biosynthesis > phosphatidylinositol synthase (PIS) (2); Multi-process regulation > phosphatidylinositol and inositol phosphate system > biosynthesis > lyso-phosphatidylinositol acyltransferase (LPIAT) (1); Multi-process regulation > phosphatidylinositol and inositol phosphate system > biosynthesis > myo-inositol-1-phosphate synthase (MIPS) (2); Multi-process regulation > phosphatidylinositol and inositol phosphate system > biosynthesis > phosphatidylinositol kinase activities (25); Multi-process regulation > phosphatidylinositol and inositol phosphate system > biosynthesis > inositol phosphate kinase activities (8)
